One subsystem of AGORA2 Bacteroides uniformis ERR1203944, a genome-scale metabolic model of Bacteroides uniformis ERR1203944, version 2.01: 13 reactions and 8 genes.

1. Erythrose 4-phosphate dehydrogenase, EC 1.2.1.72
   D-Erythrose 4-phosphate + H2O + NAD+ <=> 4-Phospho-D-erythronate + 2 H+ + NADH  (cytosol)
   Genes: ERR1203944.contigs.RAST.CDS.656

2. Erythronate 4-phosphate (4per) dehydrogenase, EC 1.1.1.290
   4-Phospho-D-erythronate + NAD+ <=> H+ + NADH + 2-Oxo-3-hydroxy-4-phosphobutanoate  (cytosol)
   Genes: ERR1203944.contigs.RAST.CDS.2180

3. O-Phospho-4-hydroxy-L-threonine:2-oxoglutarate aminotransferase, EC 2.6.1.52
   L-glutamate + 2-Oxo-3-hydroxy-4-phosphobutanoate <=> 2-Oxoglutarate + O-Phospho-4-hydroxy-L-threonine  (cytosol)
   Genes: ERR1203944.contigs.RAST.CDS.3134

4. 4-Hydroxy-L-threonine synthase, EC 4.2.3.1
   H2O + O-Phospho-4-hydroxy-L-threonine => 4-Hydroxy-L-threonine + phosphate  (cytosol)
   Genes: ERR1203944.contigs.RAST.CDS.898

5. NAD-dependent threonine 4-phosphate dehydrogenase, EC 1.1.1.262
   NAD+ + O-Phospho-4-hydroxy-L-threonine <=> 2-Amino-3-oxo-4-phosphonooxybutyrate + H+ + NADH  (cytosol)
   Genes: ERR1203944.contigs.RAST.CDS.3670

6. pyridoxine 5-phosphate synthase, EC 2.6.99.2
   3-Amino-2-oxopropyl phosphate + 1-deoxy-D-xylulose 5-phosphate => 2 H2O + H+ + Pyridoxine 5-phosphate + phosphate  (cytosol)
   Genes: ERR1203944.contigs.RAST.CDS.3331

7. Pyridoxine 5-Phosphate Oxidase, EC 1.4.3.5
   O2 + Pyridoxine 5-phosphate => Hydrogen peroxide + Pyridoxal 5-phosphate  (cytosol)
   Genes: ERR1203944.contigs.RAST.CDS.3160

8. pyridoxine 5-phosphate oxidase (anaerboic, EC 1.4.3.5
   NAD+ + Pyridoxine 5-phosphate => H+ + NADH + Pyridoxal 5-phosphate  (cytosol)

9. Pyridoxine biosynthesis glutamine amidotransferase, EC 2.4.2.-
   Glyceraldehyde 3-phosphate + L-glutamine + D-ribulose 5-phosphate(2-) => L-glutamate + 3 H2O + H+ + phosphate + Pyridoxal 5-phosphate  (cytosol)

10. Pyridoxamine Kinase, EC 2.7.1.35
   ATP + Pyridoxamine => ADP + H+ + Pyridoxamine 5-phosphate  (cytosol)
   Genes: ERR1203944.contigs.RAST.CDS.3908

11. Pyridoxamine 5-Phosphate Oxidase, EC 1.4.3.5
   H2O + O2 + Pyridoxamine 5-phosphate => Hydrogen peroxide + Ammonium + Pyridoxal 5-phosphate  (cytosol)
   Genes: ERR1203944.contigs.RAST.CDS.3160

12. Pyridoxal Kinase, EC 2.7.1.35
   ATP + Pyridoxal => ADP + H+ + Pyridoxal 5-phosphate  (cytosol)
   Genes: ERR1203944.contigs.RAST.CDS.3908

13. Pyridoxine Kinase, EC 2.7.1.35
   ATP + Pyridoxine => ADP + H+ + Pyridoxine 5-phosphate  (cytosol)
   Genes: ERR1203944.contigs.RAST.CDS.3908

Subsystem: Vitamin B6 metabolism